Chorismate biosynthesis in Nilaparvata lugens

Class: Metabolic intermediate biosynthesis. Proteins placed by automatic annotation (unreviewed entries).

Sub-pathway: chorismate from D-erythrose 4-phosphate and phosphoenolpyruvate
Step 6 of 7: 3-phosphoshikimate 1-carboxyvinyltransferase (EC 2.5.1.19); shikimate kinase (EC 2.7.1.71). Genes: A0A1S6KZD9
  3-phosphoshikimate + phosphoenolpyruvate = 5-O-(1-carboxyvinyl)-3-phosphoshikimate + phosphate [RHEA:21256]
  shikimate + ATP = 3-phosphoshikimate + ADP + H(+) [RHEA:13121]

Not placed at a step:
Other members. Genes: A0A1S6KZF6, A0A1S6KZG9
